MapMan bin: Protein homeostasis > protein quality control > Hsp60 chaperone system > Hsp60-co-chaperone (Hsp20)
Species: Aegilops tauschii
Database: MapMan bin assignment (PLAZA 5.0)
Identifier: 19.1.7.2
Parent bin: Protein homeostasis > protein quality control > Hsp60 chaperone system

Genes assigned to this bin (2):
- AET7Gv20423100
- AET5Gv20519600
